A KEGG organism pathway
Organism: Ketogulonicigenium robustum (Prokaryotes > Bacteria > Alphaproteobacteria > Ketogulonicigenium)
Derived from the reference map by orthology, which does not show that the pathway is active here.

Interactions and regulation (reference wiring, genes placed by orthology)
* cheA activates cheY and cheB by phosphorylation.
* cheB activates and inhibits tcp/mcp by demethylation.
* tcp/mcp activates the complex of cheW + cheA.
* cheY acts indirectly on the complex of fliN + BVG79_01606 [fliM] + fliG.
* The complex of fliN + BVG79_01606 [fliM] + fliG acts indirectly on the complex of motA + motB.
* cheD activates tcp/mcp.
* cheR activates and inhibits tcp/mcp by methylation.
* fliN inhibits cheY by dephosphorylation.
* D-Ribose activates rbsB/BVG79_00754 [rbsB].
* Dipeptide activates dppA.

Genes
* tcp (BVG79_01312): methyl-accepting chemotaxis protein McpB [K03406]
* mcp (BVG79_01493): Methyl-accepting chemotaxis protein-like protein [K03406]
* BVG79_00754: ribose transport system substrate-binding protein [K10439]
* rbsB (BVG79_p1000144): sugar ABC transporter substrate-binding protein [K10439]
* dppA (BVG79_01842): dipeptide transport system substrate-binding protein [K12368]
* cheA (BVG79_01498): two-component system, chemotaxis family, sensor kinase CheA [K03407; EC 2.7.13.3]
* cheW (BVG79_01499): purine-binding chemotaxis protein CheW [K03408]
* cheY (BVG79_01497): two-component system, chemotaxis family, response regulator CheY [K03413]
* cheY (BVG79_01501): two-component system, chemotaxis family, response regulator CheY [K03413]
* cheB (BVG79_01495): two-component system, chemotaxis family, response regulator CheB [K03412; EC 3.1.1.61, 3.5.1.44]
* cheD (BVG79_01494): chemotaxis protein CheD [K03411; EC 3.5.1.44]
* cheR (BVG79_01500): chemotaxis protein methyltransferase CheR [K00575; EC 2.1.1.80]
* fliG (BVG79_01861): FliG C-terminal domain protein [K02410]
* BVG79_01606: putative flagellar switch protein FliM [K02416]
* fliN (BVG79_02085): Flagellar motor switch protein fliN [K02417]
* motA (BVG79_02079): flagellar motor protein MotA [K02556]
* motB (BVG79_02091): chemotaxis protein MotB [K02557]

The pathway described above: Bacterial chemotaxis - Ketogulonicigenium robustum
KEGG pathway kro02030
Class: Cellular Processes > Cell motility
